Organism: Lotus japonicus
Source: MapMan bin assignment (MapMan store resource 543)

Genes assigned to this bin (2):
- lotjagi2g1v0355900
- lotjagi4g1v0136800

MapMan bin: Protein homeostasis > ubiquitin-proteasome system > membrane-associated protein degradation > ER-associated protein degradation (ERAD) > delivery to proteasome > ubiquitin-proteasome shuttle factor (DSK2)
Identifier: 19.2.4.2.4.3
Parent bin: Protein homeostasis > ubiquitin-proteasome system > membrane-associated protein degradation > ER-associated protein degradation (ERAD) > delivery to proteasome
